Benzoate degradation - Legionella jordanis
KEGG pathway ljr00362
Organism: Legionella jordanis (Prokaryotes > Bacteria > other Gammaproteobacteria > Legionella)
Projected from a reference pathway through KEGG orthologs, so not all of it need apply to this organism.
Class: Metabolism > Xenobiotics biodegradation and metabolism

Reactions:
  4-Hydroxy-2-oxopentanoate => Acetaldehyde + Pyruvate. Acetaldehyde + Pyruvate <=> 4-Hydroxy-2-oxopentanoate (R00750, EC 4.1.3.39). Catalysed by 4-hydroxy 2-oxovalerate aldolase: mhpE (NCTC11533_00845).
  3-Oxoadipyl-CoA => Succinyl-CoA + Acetyl-CoA. Succinyl-CoA + Acetyl-CoA <=> CoA + 3-Oxoadipyl-CoA (R00829, EC 2.3.1.16). Catalysed by acetyl-CoA acyltransferase: fadA (NCTC11533_01276).
  3-Hydroxypimeloyl-CoA => 3-Oxopimeloyl-CoA. 3-Hydroxypimeloyl-CoA + NAD+ <=> 3-Oxopimeloyl-CoA + NADH + H+ (R05305, EC 1.1.1.35). Catalysed by 3-hydroxyacyl-CoA dehydrogenase / enoyl-CoA hydratase / 3-hydroxybutyryl-CoA epimerase: yfcX (NCTC11533_01526); 3-hydroxyacyl-CoA dehydrogenase: fadB (NCTC11533_01275).
  3-Oxopimeloyl-CoA => Glutaryl-CoA. 3-Oxopimeloyl-CoA + CoA <=> Glutaryl-CoA + Acetyl-CoA (R05586, EC 2.3.1.16). Catalysed by acetyl-CoA acyltransferase: fadA.
  Glutaryl-CoA => Crotonoyl-CoA. Glutaryl-CoA + Electron-transferring flavoprotein <=> Crotonoyl-CoA + Reduced electron-transferring flavoprotein + CO2 (R02488, EC 1.3.8.6). Catalysed by glutaryl-CoA dehydrogenase: NCTC11533_02550.
  Crotonoyl-CoA => (S)-3-Hydroxybutanoyl-CoA. (S)-3-Hydroxybutanoyl-CoA <=> Crotonoyl-CoA + H2O (R03026, EC 4.2.1.17). Catalysed by 3-hydroxyacyl-CoA dehydrogenase / enoyl-CoA hydratase / 3-hydroxybutyryl-CoA epimerase: yfcX.
  Acetoacetyl-CoA => Acetyl-CoA. 2 Acetyl-CoA <=> CoA + Acetoacetyl-CoA (R00238, EC 2.3.1.16, 2.3.1.9). Catalysed by acetyl-CoA C-acetyltransferase: paaJ (NCTC11533_00711), pcaF (NCTC11533_01527), fadI (NCTC11533_02135); acetyl-CoA acyltransferase: fadA.
